Organism: Lotus japonicus
Source: MapMan bin assignment (MapMan store resource 543)

Genes assigned to this bin (4):
lotjagi5g1v0307200, lotjagi1g1v0564200, lotjagi3g1v0043800, lotjagi3g1v0154700

MapMan bin: Chromatin organisation > post-translational histone modification > PRC1 bifunctional histone ubiquitination and methylation reader complex > associated factors > methylation reader (SHL/EBS)
Identifier: 12.3.4.2.1
Parent bin: Chromatin organisation > post-translational histone modification > PRC1 bifunctional histone ubiquitination and methylation reader complex > associated factors
